# RNA biosynthesis > DNA-dependent RNA polymerase (Pol) complexes > Pol III catalytic components > subunit 2

Organism: Ananas comosus
Source: MapMan bin assignment (PLAZA 5.0)

Genes assigned to this bin (1):
- Aco020883

Identifier: 15.1.3.2
Parent bin: RNA biosynthesis > DNA-dependent RNA polymerase (Pol) complexes > Pol III catalytic components
